Sulfur metabolism - Jejuibacter calystegiae
KEGG pathway izh00920
Organism: Jejuibacter calystegiae (Prokaryotes > Bacteria > Enterobacteria > Jejuibacter)
Genes are placed on KEGG's reference pathway by orthology. The organism may not use every step.
Class: Metabolism > Energy metabolism

Sulfur is an essential element for life and the metabolism of organic sulfur compounds plays an important role in the global sulfur cycle. Sulfur occurs in various oxidation states ranging from +6 in sulfate to -2 in sulfide (H2S). Sulfate reduction can occur in both an energy consuming assimilatory pathway and an energy producing dissimilatory pathway. The assimilatory pathway, which is found in a wide range of organisms, produces reduced sulfur compounds for the biosynthesis of S-containing amino acids and does not lead to direct excretion of sulfide. In the dissimilatory pathway, which is restricted to obligatory anaerobic bacterial and archaeal lineages, sulfate (or sulfur) is the terminal electron acceptor of the respiratory chain producing large quantities of inorganic sulfide. Both pathways start from the activation of sulfate by reaction with ATP to form adenylyl sulfate (APS). In the assimilatory pathway APS is converted to 3'-phosphoadenylyl sulfate (PAPS) and then reduced to sulfite, and sulfite is further reduced to sulfide by the assimilatory sulfite reductase. In the dissimilatory pathway APS is directly reduced to sulfite, and sulfite is further reduced to sulfide by the dissimilatory sulfite reductase. The capacity for oxidation of sulfur is quite widespread among bacteria and archaea, comprising phototrophs and chemolithoautotrophs. The SOX (sulfur-oxidation) system is a well-known sulfur oxidation pathway and is found in both photosynthetic and non-photosynthetic sulfur-oxidizing bacteria. Green sulfur bacteria and purple sulfur bacteria carry out anoxygenic photosynthesis with reduced sulfur compounds such as sulfide and elemental sulfur, as well as thiosulfate (in some species with the SOX system), as the electron donor for photoautotrophic growth. In some chemolithoautotrophic sulfur oxidizers (such as Thiobacillus denitrificans), it has been suggested that dissimilatory sulfur reduction enzymes operate in the reverse direction, forming a sulfur oxidation pathway from sulfite to APS and then to sulfate.

## Assimilatory sulfate reduction, sulfate => H2S (module M00176, complete in this genome)
(1) Sulfate <=> Adenylyl sulfate. ATP + Sulfate <=> Diphosphate + Adenylyl sulfate (R00529, EC 2.7.7.4). Catalysed by sulfate adenylyltransferase subunit 1: cysN (FEM41_00150); sulfate adenylyltransferase subunit 2: cysD (FEM41_00155).
(2) Adenylyl sulfate => 3'-Phosphoadenylyl sulfate. ATP + Adenylyl sulfate <=> ADP + 3'-Phosphoadenylyl sulfate (R00509, EC 2.7.1.25). Catalysed by adenylylsulfate kinase: cysC (FEM41_00145).
(3) 3'-Phosphoadenylyl sulfate => Sulfite. Thioredoxin + 3'-Phosphoadenylyl sulfate <=> Thioredoxin disulfide + Sulfite + Adenosine 3',5'-bisphosphate (R02021, EC 1.8.4.8). Catalysed by phosphoadenosine phosphosulfate reductase: cysH (FEM41_00210).
(4) Sulfite <=> Hydrogen sulfide. Hydrogen sulfide + 3 NADP+ + 3 H2O <=> Sulfite + 3 NADPH + 3 H+ (R00858, EC 1.8.1.2). Catalysed by sulfite reductase (NADPH) flavoprotein alpha-component: cysJ (FEM41_00220); sulfite reductase (NADPH) hemoprotein beta-component: cysI (FEM41_00215).

## Cysteine biosynthesis, serine => cysteine (module M00021, complete in this genome)
(1) L-Serine => O-Acetyl-L-serine. L-Serine + Acetyl-CoA <=> O-Acetyl-L-serine + CoA (R00586, EC 2.3.1.30). Catalysed by serine O-acetyltransferase: cysE (FEM41_06170).
(2) O-Acetyl-L-serine + Hydrogen sulfide => L-Cysteine. O-Acetyl-L-serine + Hydrogen sulfide <=> L-Cysteine + Acetate (R00897, EC 2.5.1.47). Catalysed by cysteine synthase: cysK (FEM41_22945).

## Further reactions
- 3'-Phosphoadenylyl sulfate => Adenylyl sulfate. 3'-Phosphoadenylyl sulfate + H2O <=> Adenylyl sulfate + Orthophosphate (R00508, EC 3.1.3.7). Catalysed by 3'(2'), 5'-bisphosphate nucleotidase: cysQ (FEM41_08025).
- O-Succinyl-L-homoserine + Hydrogen sulfide => Succinate + L-Homocysteine. O-Succinyl-L-homoserine + Hydrogen sulfide <=> L-Homocysteine + Succinate (R01288, EC 2.5.1.48). Catalysed by cystathionine gamma-synthase: metB (FEM41_06325).
- Dimethyl sulfoxide => Dimethyl sulfide. Dimethyl sulfide + Menaquinone + H2O <=> Dimethyl sulfoxide + Menaquinol (R09501, EC 1.8.5.3). Catalysed by anaerobic dimethyl sulfoxide reductase subunit A: dmsA (FEM41_14320); anaerobic dimethyl sulfoxide reductase subunit B: dmsB (FEM41_14325); anaerobic dimethyl sulfoxide reductase subunit C: FEM41_14330.
- Thiosulfate => Sulfite. Thiosulfate + Cyanide ion <=> Sulfite + Thiocyanate (R01931, EC 2.8.1.1). Catalysed by thiosulfate/3-mercaptopyruvate sulfurtransferase: sseA (FEM41_23460); thiosulfate sulfurtransferase: glpE (FEM41_03785).
- L-Homoserine => O-Succinyl-L-homoserine. Succinyl-CoA + L-Homoserine <=> CoA + O-Succinyl-L-homoserine (R01777, EC 2.3.1.46). Catalysed by homoserine O-succinyltransferase/O-acetyltransferase: metA (FEM41_07130).
- Taurine => Sulfite. Taurine + 2-Oxoglutarate + Oxygen <=> Sulfite + Aminoacetaldehyde + Succinate + CO2 (R05320, EC 1.14.11.17). Catalysed by taurine dioxygenase: tauD (FEM41_03470).
- Alkanesulfonate => Sulfite. Alkanesulfonate + Reduced FMN + Oxygen <=> Aldehyde + FMN + Sulfite + H2O (R07210, EC 1.14.14.5). Catalysed by FMN reductase: ssuE (FEM41_14515); alkanesulfonate monooxygenase: FEM41_08865, ssuD (FEM41_14505).
- Methanesulfonic acid => Sulfite. Methanesulfonic acid + Reduced FMN + Oxygen <=> FMN + Sulfite + H2O + Formaldehyde (R10206, EC 1.14.14.34, 1.14.14.5). Catalysed by FMN reductase: ssuE; alkanesulfonate monooxygenase: FEM41_08865, ssuD.

## Other genes on the map
- FEM41_22985: sulfate ABC transporter substrate-binding protein [K02048]
- FEM41_06205: sulfate ABC transporter substrate-binding protein [K23163]
- cysT (FEM41_22980): sulfate/thiosulfate ABC transporter permease CysT [K02046]
- cysW (FEM41_22975): sulfate/thiosulfate ABC transporter permease CysW [K02047]
- cysA (FEM41_22970): sulfate/thiosulfate ABC transporter ATP-binding protein CysA [K02045; EC 7.3.2.3]
- tauA (FEM41_03485): taurine ABC transporter substrate-binding protein [K15551]
- tauC (FEM41_03475): taurine ABC transporter permease TauC [K15552]
- tauB (FEM41_03480): taurine ABC transporter ATP-binding subunit [K10831; EC 7.6.2.7]
- FEM41_08880: ABC transporter substrate-binding protein [K15553]
- FEM41_14510: sulfonate ABC transporter substrate-binding protein [K15553]
- FEM41_17500: aliphatic sulfonate ABC transporter substrate-binding protein [K15553]
- FEM41_21285: sulfonate ABC transporter substrate-binding protein [K15553]
- ssuC (FEM41_14500): aliphatic sulfonate ABC transporter permease SsuC [K15554]
- ssuB (FEM41_14495): aliphatic sulfonates ABC transporter ATP-binding protein [K15555; EC 7.6.2.14]

## Modules complete in this genome
- Cysteine biosynthesis, serine => cysteine (M00021)
- Assimilatory sulfate reduction, sulfate => H2S (M00176)
